MapMan bin: Lipid metabolism > glycerolipid biosynthesis > phosphatidate > plastidial phosphatidate biosynthesis > dihydroxyacetone phosphate reductase (SFD1)
Species: Triticum aestivum
Database: MapMan bin assignment (PLAZA 5.0)
Identifier: 5.2.1.1.1
Parent bin: Lipid metabolism > glycerolipid biosynthesis > phosphatidate > plastidial phosphatidate biosynthesis

Genes assigned to this bin (3):
- LOC123084772 (glycerol-3-phosphate dehydrogenase [NAD(+)], chloroplastic)
- LOC123093311 (glycerol-3-phosphate dehydrogenase [NAD(+)], chloroplastic)
- LOC123098579 (glycerol-3-phosphate dehydrogenase [NAD(+)], chloroplastic)
